MapMan bin: Cytoskeleton organisation > microfilament network > actin polymerisation > actin capping protein heterodimer
Species: Selaginella moellendorffii
Database: MapMan bin assignment (PLAZA 5.0)
Identifier: 20.2.2.7
Parent bin: Cytoskeleton organisation > microfilament network > actin polymerisation
Child terms with annotated genes: Cytoskeleton organisation > microfilament network > actin polymerisation > actin capping protein heterodimer > component alpha (1); Cytoskeleton organisation > microfilament network > actin polymerisation > actin capping protein heterodimer > component beta (1)

Cytoskeleton organisation > microfilament network > actin polymerisation > actin capping protein heterodimer > component alpha (1):
- SMO196G0013

Cytoskeleton organisation > microfilament network > actin polymerisation > actin capping protein heterodimer > component beta (1):
SMO141G0273
